Organism: Lactuca sativa

Inferred computationally, by protein orthology, from the curated rice pathway; names of forms and residue numbers follow that pathway's proteins.

Steps, following the curated links (steps without a link are placed after those that make their inputs):

Step 1: 2-isopropylmalate synthase
Equation: KIV + Ac-CoA + H2O -> 2-isopropylmalate + CoA-SH
Takes place in: cytosol
Catalysed by: Homologues of 2-isopropylmalate synthase B (LOC_OS11G04670.1), 2-isopropylmalate synthase activity (EC 2.3.3.13)
Where:
  KIV = 3-methyl-2-oxobutanoate
  Ac-CoA = acetyl-CoA(4-)
  2-isopropylmalate = (2S)-2-isopropylmalate(2-)
  CoA-SH = coenzyme A(4-)
  Homologues of 2-isopropylmalate synthase B (LOC_OS11G04670.1) = any of gene-LSAT_1X71541, gene-LSAT_1X71501
Follows, from another pathway: dihydroxy-acid dehydratase
Followed by: step 2

Step 2: 3-isopropylmalate dehydratase
Equation: 2-isopropylmalate -> 3-isopropylmalate
Takes place in: cytosol
Catalysed by: 3-isopropylmalate dehydratase, 3-isopropylmalate dehydratase activity (EC 4.2.1.33)
Where:
  3-isopropylmalate = (2R,3S)-3-isopropylmalate(2-)
  3-isopropylmalate dehydratase = any of gene-LSAT_2X75441, Homologues of 3-isopropylmalate dehydratase large subunit 2 (LOC_OS02G03260.1), gene-LSAT_6X92521
  Homologues of 3-isopropylmalate dehydratase large subunit 2 (LOC_OS02G03260.1) = any of gene-LSAT_1X75540, gene-LSAT_2X41240
Followed by: step 3

Step 3: 3-isopropylmalate dehydrogenase
Equation: 3-isopropylmalate + NAD+ -> 2-isopropyl-3-oxosuccinate + NADH + H+
Takes place in: cytosol
Catalysed by: 3-isopropylmalate dehydrogenase [mitochondrial matrix], 3-isopropylmalate dehydrogenase activity (EC 1.1.1.85)
Where:
  2-isopropyl-3-oxosuccinate = (2S)-2-isopropyl-3-oxosuccinate(2-)
  3-isopropylmalate dehydrogenase = any of Homologues of IDH (NAD) r2 (LOC_OS04G40310.1, Homologues of IDH (NAD) c (LOC_OS01G16900.1)
  Homologues of IDH (NAD) r2 (LOC_OS04G40310.1 = any of gene-LSAT_8X120341, gene-LSAT_7X105121
  Homologues of IDH (NAD) c (LOC_OS01G16900.1) = any of gene-LSAT_1X53221, gene-LSAT_6X31160, gene-LSAT_7X59801

Step 4: Branched-chain amino acid aminotransferase
Equation: KIC + L-Glu -> L-Leu + 2OG
Takes place in: cytosol
Catalysed by: Homologues of cytokinin-O-glucosyltransferase 2 (LOC_OS04G25800.1), branched-chain-amino-acid:2-oxoglutarate transaminase activity (EC 2.6.1.42)
Where:
  KIC = 4-methyl-2-oxopentanoate
  L-Glu = L-glutamate(1-)
  L-Leu = L-leucine zwitterion
  2OG = 2-oxoglutarate(2-)
  Homologues of cytokinin-O-glucosyltransferase 2 (LOC_OS04G25800.1) = any of gene-LSAT_5X45560, gene-LSAT_6X10901

Genes (13): gene-LSAT_1X53221, gene-LSAT_1X71501, gene-LSAT_1X71541, gene-LSAT_1X75540, gene-LSAT_2X41240, gene-LSAT_2X75441, gene-LSAT_5X45560, gene-LSAT_6X10901, gene-LSAT_6X31160, gene-LSAT_6X92521, gene-LSAT_7X105121, gene-LSAT_7X59801, gene-LSAT_8X120341

These steps make up the pathway: Leucine biosynthesis
Plant Reactome R-LSA-1119540; GO: L-leucine biosynthetic process (GO:0009098)

Parent pathway: Amino acid biosynthesis